Organism: Longimycelium tulufanense. Proteins placed by automatic annotation (unreviewed entries).

Member: cytochrome-c oxidase (EC 7.1.1.9). Genes: coxA (GCM10012275_10250, A0A8J3C6K0), coxA (GCM10012275_50290, A0A8J3CCF8)
  4 Fe(II)-[cytochrome c] + O2 + 8 H(+)(in) = 4 Fe(III)-[cytochrome c] + 2 H2O + 4 H(+)(out) [RHEA:11436]

Pathway: oxidative phosphorylation (energy metabolism) in Longimycelium tulufanense.
